Pathway: Autoimmune thyroid disease - Eptesicus fuscus (big brown bat)
KEGG pathway efus05320
Organism: Eptesicus fuscus (big brown bat) (Eukaryotes > Animals > Mammals > Chiroptera)
The steps and any description are KEGG's general ones. This genome's genes are matched to them by orthology.
Class: Human Diseases > Immune disease

Interactions and regulation (reference wiring, genes placed by orthology)
  CD80/CD86 activates CD28.
  FASLG activates FAS.
  CD40LG activates CD40.
  129148251 [IGH] activates 129148939 [TSHR].
  CD86 activates CD28.
  129148251 [IGH] inhibits 129148939 [TSHR].

Genes
  TPO (103283185): thyroid peroxidase [K00431; EC 1.11.1.8]
  103296351: granzyme B-like [K01353; EC 3.4.21.79]
  103296359: granzyme H-like [K01353; EC 3.4.21.79]
  114229870: granzyme B-like [K01353; EC 3.4.21.79]
  129147060: granzyme H-like [K01353; EC 3.4.21.79]
  129149017: granzyme B-like isoform X1 [K01353; EC 3.4.21.79]
  CD40 (103301981): tumor necrosis factor receptor superfamily member 5 [K03160]
  CD40LG (103302105): CD40 ligand [K03161]
  129148939: thyrotropin receptor-like [K04249]
  FASLG (103289966): tumor necrosis factor ligand superfamily member 6 [K04389]
  FAS (103296397): tumor necrosis factor receptor superfamily member 6 [K04390]
  TSHB (103291216): thyrotropin subunit beta [K05251]
  CD80 (114233410): T-lymphocyte activation antigen CD80 [K05412]
  CD86 (103290800): T-lymphocyte activation antigen CD86 isoform X8 [K05413]
  IL5 (103286870): interleukin-5 [K05428]
  IL2 (103287584): interleukin-2 [K05429]
  IL4 (103290101): interleukin-4 [K05430]
  IL10 (103297476): interleukin-10 [K05443]
  CD28 (103290600): T-cell-specific surface glycoprotein CD28 [K06470]
  CTLA4 (103290525): cytotoxic T-lymphocyte protein 4 [K06538]
  103283920: MHC class I antigen [K06751]
  103300539: MHC class I antigen [K06751]
  103301649: MHC class I antigen [K06751]
  103304180: MHC class I antigen [K06751]
  103304222: MHC class I antigen [K06751]
  103304787: MHC class I antigen [K06751]
  103304812: MHC class I antigen [K06751]
  103304883: MHC class I antigen [K06751]
  103304966: MHC class I antigen [K06751]
  114229502: MHC class I antigen [K06751]
  114229892: MHC class I antigen [K06751]
  114229990: MHC class I antigen [K06751]
  129147051: MHC class I antigen [K06751]
  129147115: MHC class I antigen [K06751]
  129147596: MHC class I antigen [K06751]
  129147597: MHC class I antigen [K06751]
  129147758: MHC class I antigen [K06751]
  103295592: MHC class II antigen [K06752]
  103300442: MHC class II antigen [K06752]
  103303036: MHC class II antigen [K06752]
  103303037: MHC class II antigen [K06752]
  103303047: MHC class II antigen [K06752]
  103303048: MHC class II antigen [K06752]
  103303049: MHC class II antigen [K06752]
  103303050: MHC class II antigen [K06752]
  103304352: MHC class II antigen [K06752]
  103304353: MHC class II antigen [K06752]
  103304354: MHC class II antigen [K06752]
  103304486: MHC class II antigen [K06752]
  103304511: MHC class II antigen [K06752]
  103304514: MHC class II antigen [K06752]
  103304919: MHC class II antigen [K06752]
  129150533: MHC class II antigen [K06752]
  129148251: uncharacterized protein LOC129148251 [K06856]
  PRF1 (103289494): perforin-1 [K07818]
  CGA (103290527): glycoprotein hormones alpha chain [K08522]
  TG (103299765): thyroglobulin [K10809]
